Cellular respiration > oxidative phosphorylation > cytochrome c > cytochrome c protein
Aegilops tauschii, MapMan bin assignment (PLAZA 5.0)

Identifier: 2.4.4.1
Parent bin: Cellular respiration > oxidative phosphorylation > cytochrome c

Genes assigned to this bin (3):
- AET1Gv20638300
- AET2Gv21310600
- AET3Gv20905000
